MapMan bin: RNA biosynthesis > organelle machinery > RNA polymerase activities > plastid-encoded RNA polymerase (PEP) complex > essential co-factor components > component FLN2
Species: Setaria viridis
Database: MapMan bin assignment (PLAZA 5.0)
Identifier: 15.6.1.2.2.12
Parent bin: RNA biosynthesis > organelle machinery > RNA polymerase activities > plastid-encoded RNA polymerase (PEP) complex > essential co-factor components

Genes assigned to this bin (1):
- LOC117838233 (fructokinase-like 2, chloroplastic)
